# RNA biosynthesis > DNA-dependent RNA polymerase (Pol) complexes > Pol II catalytic components > subunit 1

Organism: Acer truncatum
Source: MapMan bin assignment (PLAZA 5.0)

Genes assigned to this bin (1):
- Atru.chr3.911

Identifier: 15.1.2.1
Parent bin: RNA biosynthesis > DNA-dependent RNA polymerase (Pol) complexes > Pol II catalytic components
